# Cell cycle organisation > organelle division > plastid division > FtsZ ring placement > assembly factor (ARC3)

Organism: Brassica rapa
Source: MapMan bin assignment (PLAZA 5.0)

Genes assigned to this bin (1):
- BraA07t31608Z

Identifier: 13.6.1.2.4
Parent bin: Cell cycle organisation > organelle division > plastid division > FtsZ ring placement
